One subsystem of 699041.3 (emmamglass/ProbioticsAndWomensHealth), a genome-scale metabolic model of Corynebacterium hindlerae: 22 reactions and 30 genes.
The model file names no subsystems; reactions are grouped by the subsystem or pathway that their identifiers have in BiGG, VMH, KEGG or MetaCyc, so a group may be only a fragment of its pathway.
Gene identifiers with a prefix, such as cdx:CDES_05790, appear to be sequence matches in KEGG and can belong to other species.

1. Homoserine Dehydrogenase, EC 1.1.1.3
   L-Homoserine + NAD ⇌ L-Aspartate4-semialdehyde + NADH + H+  (cytosol)
   Genes: cdx:CDES_05790

2. Homoserine Dehydrogenase, EC 1.1.1.3
   NADP + L-Homoserine ⇌ NADPH + H+ + L-Aspartate4-semialdehyde  (cytosol)
   Genes: cdx:CDES_05790

3. Aspartate-Semialdehyde Dehydrogenase, EC 1.2.1.11
   NADPH + H+ + 4-Phospho-L-aspartate ⇌ NADP + Phosphate + L-Aspartate4-semialdehyde  (cytosol)
   Genes: kci:CKCE_0405 or cei:CEPID_01260

4. L-O-Phosphoserine phosphohydrolase, EC 3.1.3.3
   phosphoserine + H2O → Phosphate + L-Serine  (cytosol)
   Genes: cvt:B843_10590 or aab:A4R43_36255

5. Tryptophan Synthase, EC 4.2.1.20
   L-Serine + Indoleglycerol phosphate ⇌ H2O + L-Tryptophan + Glyceraldehyde3-phosphate  (cytosol)
   Genes: cei:CEPID_12555 or cei:CEPID_12525 or ccg:CCASEI_13965

6. L-Serine Ammonia-Lyase, EC 4.2.1.13, 4.3.1.17, 4.3.1.19
   L-Serine → Pyruvate + NH3  (cytosol)
   Genes: caqu:CAQU_08310 or cde:CDHC02_0438 or cei:CEPID_07030

7. 5,10-Methylenetetrahydrofolate:glycine hydroxymethyltransferase, EC 2.1.2.1
   L-Serine + Tetrahydrofolate ⇌ H2O + Glycine + 5-10-Methylenetetrahydrofolate  (cytosol)
   Genes: cei:CEPID_04410

8. Glycine-Cleavage Complex (Lipoylprotein), Mitochondrial, EC 1.4.4.2
   Glycine + H+ + Lipoylprotein ⇌ CO2 + S-Aminomethyldihydrolipoylprotein  (cytosol)
   Genes: cei:CEPID_08565

9. S-Aminomethyldihydrolipoylprotein:(6S)-Tetrahydrofolate Aminomethyltransferase (Ammonia-Forming), EC 2.1.2.10
   S-Aminomethyldihydrolipoylprotein + Tetrahydrofolate ⇌ NH3 + 5-10-Methylenetetrahydrofolate + Dihydrolipolprotein  (cytosol)
   Genes: halq:Hrr1229_004605 or cei:CEPID_08570

10. dihydrolipoylprotein:NAD+ oxidoreductase, EC 1.8.1.4
   Dihydrolipolprotein + NAD ⇌ Lipoylprotein + NADH + H+  (cytosol)
   Genes: cei:CEPID_11240 or cthm:CFE_2278 or tpe:Tpen_1824 or ehr:EHR_12850

11. Cdp-Diacylglycerol:L-Serine 3-Phosphatidyltransferase, EC 2.7.8.8
   L-Serine + CDP-diacylglycerol ⇌ CMP + H+ + ps_BS  (cytosol)
   Genes: ahw:NCTC11636_02150

12. Creatine amidinohydrolase, EC 3.5.3.3
   Creatine + H2O → Urea + Sarcosine  (cytosol)
   Genes: cfn:CFAL_02435 or mamo:A6B35_32655

13. Aspartate Kinase, EC 2.7.2.4
   ATP + L-Aspartate ⇌ 4-Phospho-L-aspartate + ADP  (cytosol)
   Genes: cvt:B843_12300

14. Betaine-Aldehyde Dehydrogenase, EC 1.2.1.8
   Betaine aldehyde + H2O + NAD ⇌ BET + NADH + 2 H+  (cytosol)
   Genes: aua:M673_09335

15. P-Cumic Alcohol:Nadp+ Oxidoreductase, EC 1.2.1.8
   H2O + NADP + Betaine aldehyde ⇌ NADPH + 2 H+ + BET  (cytosol)
   Genes: aua:M673_09335

16. D-Glycerate Dehydrogenase, EC 1.1.1.26, 1.1.1.29, 1.1.1.81
   Glycerate + NAD ⇌ Hydroxypyruvate + NADH + H+  (cytosol)
   Genes: kro:BVG79_p1000110

17. ATP:L-homoserine O-phosphotransferase, EC 2.7.1.39
   ATP + L-Homoserine → O-Phospho-L-homoserine + ADP + H+  (cytosol)
   Genes: cei:CEPID_05005

18. O-Phospho-L-homoserine phospho-lyase (adding water), EC 4.2.3.1, 4.2.99.2
   H2O + O-Phospho-L-homoserine → Phosphate + L-Threonine  (cytosol)
   Genes: cei:CEPID_05000

19. L-serine dehydratase, EC 4.3.1.19
   L-Threonine → 2-Oxobutyrate + NH3  (cytosol)
   Genes: caqu:CAQU_08310

20. 3Php Transaminase, EC 2.6.1.52
   2-Oxoglutarate + phosphoserine ⇌ 3-Phosphonooxypyruvate + L-Glutamate  (cytosol)
   Genes: cei:CEPID_03690

21. Phosphoglycerate Dehydrogenase, EC 1.1.1.95
   NAD + 3-Phosphoglycerate ⇌ NADH + H+ + 3-Phosphonooxypyruvate  (cytosol)
   Genes: cei:CEPID_05430

22. R09800, EC 3.5.4.44
   Ectoine + H2O ⇌ (2S)-2-acetamido-4-aminobutanoate  (cytosol)
   Genes: nbg:DV706_10725

Genes: cei:CEPID_12555, cei:CEPID_12525, ccg:CCASEI_13965, caqu:CAQU_08310, cde:CDHC02_0438, cei:CEPID_07030, cdx:CDES_05790, cei:CEPID_11240, cthm:CFE_2278, tpe:Tpen_1824, ehr:EHR_12850, cei:CEPID_04410, halq:Hrr1229_004605, cei:CEPID_08570, cvt:B843_10590, aab:A4R43_36255, ahw:NCTC11636_02150, cfn:CFAL_02435, mamo:A6B35_32655, cvt:B843_12300, aua:M673_09335, kro:BVG79_p1000110, cei:CEPID_05005, cei:CEPID_05000, cei:CEPID_03690, cei:CEPID_08565, kci:CKCE_0405, cei:CEPID_01260, cei:CEPID_05430, nbg:DV706_10725

Subsystem: Glycine, serine and threonine metabolism